# Virion - Lassa virus and SFTS virus - Ceratitis capitata (Mediterranean fruit fly)
KEGG pathway ccat03273
Organism: Ceratitis capitata (Mediterranean fruit fly) (Eukaryotes > Animals > Insects > Diptera)
Projected from a reference pathway through KEGG orthologs, so not all of it need apply to this organism.
Only part of this genome's gene assignments is listed here.
Class: Genetic Information Processing > Information processing in viruses

Genes
- Dg (101450272): dystroglycan 1 [K06265]
- Lamp1 (101449369): lysosome-associated membrane glycoprotein 1 [K06528]
- zip (101454095): myosin heavy chain 9/10/11/14 [K10352]
